Amino acid metabolism > degradation > methionine > methionine gamma-lyase
Ananas comosus, MapMan bin assignment (PLAZA 5.0)

Identifier: 4.2.9.1
Parent bin: Amino acid metabolism > degradation > methionine

Genes assigned to this bin (1):
- Aco007558
